Organism: Alkalilimnicola ehrlichii MLHE-1. Proteins placed by automatic annotation (unreviewed entries).

Sub-pathway: 2-amino-4-hydroxy-6-hydroxymethyl-7,8-dihydropteridine diphosphate from 7,8-dihydroneopterin triphosphate
Step 3 of 4: dihydroneopterin aldolase (EC 4.1.2.25); 7,8-dihydroneopterin epimerase (EC 5.1.99.8). Genes: Mlg_2522 (Q0A5M5)
  7,8-dihydroneopterin = 6-hydroxymethyl-7,8-dihydropterin + glycolaldehyde [RHEA:10540]
  7,8-dihydroneopterin = 7,8-dihydromonapterin [RHEA:45328]

Sub-pathway: 7,8-dihydrofolate from 2-amino-4-hydroxy-6-hydroxymethyl-7,8-dihydropteridine diphosphate and 4-aminobenzoate
Step 1 of 2: dihydropteroate synthase (EC 2.5.1.15). Genes: Mlg_1974 (Q0A771)
  (7,8-dihydropterin-6-yl)methyl diphosphate + 4-aminobenzoate = 7,8-dihydropteroate + diphosphate [RHEA:19949]
Step 2 of 2: tetrahydrofolate synthase (EC 6.3.2.17); dihydrofolate synthase (EC 6.3.2.12). Genes: Mlg_1239 (Q0A999)
  (6S)-5,6,7,8-tetrahydrofolyl-(gamma-L-Glu)(n) + L-glutamate + ATP = (6S)-5,6,7,8-tetrahydrofolyl-(gamma-L-Glu)(n+1) + ADP + phosphate + H(+) [RHEA:10580]
  7,8-dihydropteroate + L-glutamate + ATP = 7,8-dihydrofolate + ADP + phosphate + H(+) [RHEA:23584]
  10-formyltetrahydrofolyl-(gamma-L-Glu)(n) + L-glutamate + ATP = 10-formyltetrahydrofolyl-(gamma-L-Glu)(n+1) + ADP + phosphate + H(+) [RHEA:51904]
  (6R)-5,10-methylenetetrahydrofolyl-(gamma-L-Glu)(n) + L-glutamate + ATP = (6R)-5,10-methylenetetrahydrofolyl-(gamma-L-Glu)(n+1) + ADP + phosphate + H(+) [RHEA:51912]

Sub-pathway: 5,6,7,8-tetrahydrofolate from 7,8-dihydrofolate
Step 1 of 1: dihydrofolate reductase (EC 1.5.1.3). Genes: Mlg_0423 (Q0ABL0)
  (6S)-5,6,7,8-tetrahydrofolate + NADP(+) = 7,8-dihydrofolate + NADPH + H(+) [RHEA:15009]

Not placed at a step:
Other members. Genes: Mlg_2523 (Q0A5M4), Mlg_0563 (Q0AB70)

Pathway: tetrahydrofolate biosynthesis (cofactor biosynthesis) in Alkalilimnicola ehrlichii MLHE-1.
